Organism: Lactuca sativa
Source: MapMan bin assignment (PLAZA 5.0)

Genes assigned to this bin (2):
- Lsat_1_v5_gn_8_106861
- Lsat_1_v5_gn_8_106881

MapMan bin: Protein homeostasis > ubiquitin-proteasome system > ubiquitin-fold protein conjugation > Cullin-based ubiquitylation complexes > SKP1-CUL1-FBX (SCF) E3 ubiquitin ligase complexes > F-BOX substrate adaptor activities > substrate adaptor (UFO)
Identifier: 19.2.2.8.1.4.1
Parent bin: Protein homeostasis > ubiquitin-proteasome system > ubiquitin-fold protein conjugation > Cullin-based ubiquitylation complexes > SKP1-CUL1-FBX (SCF) E3 ubiquitin ligase complexes > F-BOX substrate adaptor activities
